LPS core biosynthesis in Brucella melitensis bv. 1 str. 16M

Class: Bacterial outer membrane biogenesis. Proteins placed by automatic annotation (unreviewed entries).

Member: lipid IVA 3-deoxy-D-manno-octulosonic acid transferase (EC 2.4.99.12). Genes: BMEII1029 (Q8YB71)
  lipid IVA (E. coli) + CMP-3-deoxy-beta-D-manno-octulosonate = alpha-Kdo-(2->6)-lipid IVA (E. coli) + CMP + H(+) [RHEA:28066]
